L-cysteine biosynthesis in Clostridium muellerianum

Class: Amino-acid biosynthesis. Proteins placed by automatic annotation (unreviewed entries).

Sub-pathway: L-cysteine from L-serine
Step 1 of 2: serine O-acetyltransferase (EC 2.3.1.30). Genes: cysE (HBE96_22185, A0A7Y0HQN2)
  L-serine + acetyl-CoA = O-acetyl-L-serine + CoA [RHEA:24560]
Step 2 of 2: cysteine synthase (EC 2.5.1.47). Genes: cysK (HBE96_22190, A0A7Y0HRK4)
  O-acetyl-L-serine + hydrogen sulfide = L-cysteine + acetate [RHEA:14829]
